Organism: Hyphococcus flavus MCCC 1K03223, genome GCF_028748065.1 (Alphaproteobacteria); 10 of 18 orthologous groups of one pathway present.

- VirB2, Type IV secretion/DNA transfer system pilin VirB2/TrbC (COG3838): PUV54_RS01485 (WP_274493746.1, 108 aa)
- VirB4, Type IV secretion system ATPase VirB4 (COG3451): PUV54_RS01475 (WP_274493744.1, 809 aa)
- VirB9, Type IV secretion/DNA transfer system protein VirB9/TraO/TrbG/CagX (COG3504): PUV54_RS01455 (WP_274493740.1, 328 aa)
- VirB10, Type IV secretion/DNA transfer system protein VirB10/TraF (COG2948): PUV54_RS01450 (WP_274493739.1, 422 aa)
- VirD2, Type IV secretion/DNA transfer system DNA endonuclease (relaxase) VirD2 (COG3843): PUV54_RS01600 (WP_274493768.1, 652 aa)
- VirD4, Type IV secretion/DNA transfer system ATPase VirD4/TraG/TraD (COG3505): PUV54_RS01500 (WP_274493749.1, 673 aa), PUV54_RS07540 (WP_274495005.1, 461 aa)
- TraF, Type IV secretion/DNA transfer system protease TraF (COG4959): PUV54_RS01605 (WP_274493769.1, 171 aa)
- TrbD, Type IV secretion/DNA transfer system protein TrbD, VirB3/TrbD family (COG5268): PUV54_RS01480 (WP_274493745.1, 84 aa)
- TrbF, Type IV secretion/DNA transfer system protein TrbF, VirB8/TrbF family (COG3701): PUV54_RS01460 (WP_274493741.1, 227 aa)
- TrbL, Type IV secretion/DNA transfer system protein TrbL, VirB6//TrbL family (COG3846): PUV54_RS01465 (WP_274493742.1, 449 aa)
Not found in this genome: VirB1 (COG6031), VirB3 (COG3702), VirB5 (COG6032), VirB6 (COG3704), VirB7 (COG6033), VirB8 (COG3736), VirB11 (COG0630), VirJ (COG3946)

Pathway or system: Type IV secretion system.
